Glutathione biosynthesis in Pseudomonas saponiphila

Class: Sulfur metabolism. Proteins placed by automatic annotation (unreviewed entries).

Sub-pathway: glutathione from L-cysteine and L-glutamate
Step 1 of 2: glutamate--cysteine ligase (EC 6.3.2.2). Genes: gshA (SAMN05216178_5015, A0A1H4VPJ6)
  L-cysteine + L-glutamate + ATP = gamma-L-glutamyl-L-cysteine + ADP + phosphate + H(+) [RHEA:13285]
Step 2 of 2: glutathione synthase (EC 6.3.2.3). Genes: gshB (SAMN05216178_0163, A0A1H4J7P9)
  gamma-L-glutamyl-L-cysteine + glycine + ATP = glutathione + ADP + phosphate + H(+) [RHEA:13557]
